Organism: Gossypium hirsutum
Source: MapMan bin assignment (PLAZA 5.0)

Genes assigned to this bin (2):
- Gohir.A07G020300
- Gohir.D07G020000

MapMan bin: Protein translocation > peroxisome > importomer translocation system > receptor polyubiquitination system > component Pex10
Identifier: 23.4.1.4.2
Parent bin: Protein translocation > peroxisome > importomer translocation system > receptor polyubiquitination system
